Organism: Homo sapiens
Evidence: text mining, prediction, high-throughput screens or automatic expansion of pathway diagrams; not curated as such by hand

Text-mined or predicted regulation:
Transcription factors without a cited paper, each regulates transcription of [this gene product]: CEBPA, CTCF, ESR1, ETS1, FOS, FOXA1, HNF4A, PRDM14, STAT1, TAL1 [PAZAR, DoRothEA confidence D]; E2F1 [ARACNe-GTEx, PAZAR, DoRothEA confidence D]

Target: RTN4IP1
Identifier: Q8WWV3
Protein name: NAD(P)H oxidoreductase RTN4IP1, mitochondrial